Phospholipid metabolism in Microbispora cellulosiformans

Class: Lipid metabolism. Proteins placed by automatic annotation (unreviewed entries).

Member: acyl phosphate:glycerol-3-phosphate acyltransferase (EC 2.3.1.275). Genes: plsY (F5972_30705, A0A5J5JTM7)
  an acyl phosphate + sn-glycerol 3-phosphate = a 1-acyl-sn-glycero-3-phosphate + phosphate [RHEA:34075]
Member: phosphate acyltransferase (EC 2.3.1.274). Genes: plsX (F5972_31145, A0A5J5JSY6), plsX (F5972_30715, A0A5J5JX95)
  a fatty acyl-[ACP] + phosphate = an acyl phosphate + holo-[ACP] [RHEA:42292]
Other members. Genes: pgsA (F5972_26300, A0A5J5JY49), F5972_15790 (A0A5J5K4J8)
